# Breast cancer - Mus musculus (house mouse)
KEGG pathway mmu05224
Organism: Mus musculus (house mouse) (Eukaryotes > Animals > Mammals > Rodents)
Class: Human Diseases > Cancer: specific types

Breast cancer is the leading cause of cancer death among women worldwide. The vast majority of breast cancers are carcinomas that originate from cells lining the milk-forming ducts of the mammary gland. The molecular subtypes of breast cancer, which are based on the presence or absence of hormone receptors (estrogen and progesterone subtypes) and human epidermal growth factor receptor-2 (HER2), include: hormone receptor positive and HER2 negative (luminal A subtype), hormone receptor positive and HER2 positive (luminal B subtype), hormone receptor negative and HER2 positive (HER2 positive), and hormone receptor negative and HER2 negative (basal-like or triple-negative breast cancers (TNBCs)). Hormone receptor positive breast cancers are largely driven by the estrogen/ER pathway. In HER2 positive breast tumours, HER2 activates the PI3K/AKT and the RAS/RAF/MAPK pathways, and stimulate cell growth, survival and differentiation. In patients suffering from TNBC, the deregulation of various signalling pathways (Notch and Wnt/beta-catenin), EGFR protein have been confirmed. In the case of breast cancer only 8% of all cancers are hereditary, a phenomenon linked to genetic changes in BRCA1 or BRCA2. Somatic mutations in only three genes (TP53, PIK3CA and GATA3) occurred at >10% incidence across all breast cancers.

[Interactions and regulation]
* Estradiol-17beta binds the complex of Fos/Jun/Sp1 + Esr1/Esr2 + Ncoa1/Ncoa3.
* Esr1/Esr2 induces expression of Ccnd1 and Myc.
* Estradiol-17beta binds Esr1/Esr2.
* Progesterone binds Pgr.
* Estradiol-17beta binds the complex of Ncoa1/Ncoa3 + Esr1/Esr2.
* Progesterone binds the complex of Pgr + Ncoa1/Ncoa3.
* Fgf1 group (Fgf1, Fgf10, Fgf15, Fgf17, Fgf18, Fgf2, Fgf3, Fgf4, Fgf5, Fgf6, Fgf7, Fgf8, Fgf9, Fgf21, Fgf23, Fgf22, Fgf20, Fgf16) activates Fgfr1.
* Fgfr1 activates Shc1 group (Shc1, Shc3, Shc2, Shc4) and Pik3ca group (Pik3ca, Pik3cd, Pik3r1, Pik3r2, Pik3r3, Pik3cb).
* Shc1 group activates Grb2.
* Grb2 activates Sos1/Sos2.
* Sos1/Sos2 activates Hras/Kras/Nras.
* Hras/Kras/Nras activates Braf/Raf1/Araf.
* Braf/Raf1/Araf activates Map2k1/Map2k2 by phosphorylation.
* Map2k1/Map2k2 activates Mapk1/Mapk3 by phosphorylation.
* Pik3ca group activates Phosphatidylinositol-3,4,5-trisphosphate.
* Phosphatidylinositol-3,4,5-trisphosphate activates Akt1/Akt2/Akt3.
* Akt1/Akt2/Akt3 indirectly activates Mtor.
* Mtor activates Rps6kb2/Rps6kb1.
* Erbb2 activates Shc1 group and Pik3ca group.
* Pten inhibits Phosphatidylinositol-3,4,5-trisphosphate by dephosphorylation.
* Pgr induces expression of Wnt1/Wnt4 and Tnfsf11.
* Igf1 activates Igf1r.
* Igf1r activates Shc1 group and Pik3ca group.
* Egf activates Egfr.
* Egfr activates Shc1 group and Pik3ca group.
* Trp53 has lost its interaction with Cdkn1a, Gadd45a/Gadd45b/Gadd45g, Bax, Bak1, Ddb2 and Polk.
* The complex of Cdk4/Cdk6 + Ccnd1 phosphorylates Rb1.
* Rb1 dissociates from E2f1/E2f3/E2f2.
* Jag1/Jag2 activates Notch1 group (Notch1, Notch2, Notch3, Notch4).
* Notch1 group induces expression of Erbb2, Hes1/Hes5, Hey1/Hey2/Heyl and Flt4.
* Hes1/Hes5 induces expression of Ccnd1, Cdkn1a, Myc, Nfkb2 and Erbb2.
* Hey1/Hey2/Heyl induces expression of Ccnd1, Cdkn1a, Myc, Nfkb2 and Erbb2.
* Kit activates Shc1 group and Pik3ca group.
* Dll1/Dll3/Dll4 activates Notch1 group.
* Wnt8a group (Wnt8a, Wnt9a, Wnt1, Wnt10a, Wnt10b, Wnt11, Wnt9b, Wnt2, Wnt2b, Wnt3, Wnt3a, Wnt4, Wnt5a, Wnt5b, Wnt6, Wnt7a, Wnt7b, Wnt8b, Wnt16) activates the complex of Lrp5/Lrp6 + Fzd1 group (Fzd1, Fzd3, Fzd4, Fzd5, Fzd6, Fzd7, Fzd8, Fzd9, Fzd2, Fzd10).
* Fzd1 group activates Dvl1/Dvl2/Dvl3.
* Dvl1/Dvl2/Dvl3 inhibits Gsk3b.
* Gsk3b inhibits Ctnnb1 by phosphorylation.
* Gsk3b binds Axin1/Axin2.
* Axin1/Axin2 binds Apc/Apc2.
* Ctnnb1 binds Csnk1a1.
* Ctnnb1 activates Lef1 group (Lef1, Tcf7, Tcf7l1, Tcf7l2).
* Lef1 group induces expression of Myc and Ccnd1.
* Frat1/Frat2/Peg12 binds Dvl1/Dvl2/Dvl3.

[Genes]
* Ddb2 (107986): DNA damage-binding protein 2 isoform 1 [K10140]
* Braf (109880): serine/threonine-protein kinase B-raf [K04365; EC 2.7.11.1]
* Raf1 (110157): RAF proto-oncogene serine/threonine-protein kinase isoform 1 [K04366; EC 2.7.11.1]
* Akt1 (11651): RAC-alpha serine/threonine-protein kinase isoform 1 [K04456; EC 2.7.11.1]
* Akt2 (11652): RAC-beta serine/threonine-protein kinase [K04456; EC 2.7.11.1]
* Apc (11789): adenomatous polyposis coli protein isoform 2 [K02085]
* Araf (11836): serine/threonine-protein kinase A-Raf isoform 1 [K08845; EC 2.7.11.1]
* Axin1 (12005): axin-1 isoform 2 [K02157]
* Axin2 (12006): axin-2 [K04385]
* Bak1 (12018): bcl-2 homologous antagonist/killer [K14021]
* Bax (12028): apoptosis regulator BAX isoform 1 [K02159]
* Brca1 (12189): breast cancer type 1 susceptibility protein homolog [K10605; EC 2.3.2.27]
* Brca2 (12190): breast cancer type 2 susceptibility protein homolog [K08775]
* Ctnnb1 (12387): catenin beta-1 [K02105]
* Ccnd1 (12443): G1/S-specific cyclin-D1 isoform 2 [K04503]
* Cdk4 (12567): cyclin-dependent kinase 4 isoform 1 [K02089; EC 2.7.11.22]
* Cdk6 (12571): cyclin-dependent kinase 6 [K02091; EC 2.7.11.22]
* Cdkn1a (12575): cyclin-dependent kinase inhibitor 1 [K06625]
* Gadd45a (13197): growth arrest and DNA damage-inducible protein GADD45 alpha [K04402]
* Dll1 (13388): delta-like protein 1 precursor [K06051]
* Dll3 (13389): delta-like protein 3 precursor [K06051]
* Dvl1 (13542): segment polarity protein dishevelled homolog DVL-1 isoform 1 [K02353]
* Dvl2 (13543): segment polarity protein dishevelled homolog DVL-2 [K02353]
* Dvl3 (13544): segment polarity protein dishevelled homolog DVL-3 isoform 1 [K02353]
* E2f1 (13555): transcription factor E2F1 isoform a [K17454]
* E2f3 (13557): transcription factor E2F3 isoform E2f3a [K06620]
* Egf (13645): pro-epidermal growth factor isoform 1 preproprotein [K04357]
* Egfr (13649): epidermal growth factor receptor isoform 1 precursor [K04361; EC 2.7.10.1]
* Erbb2 (13866): receptor tyrosine-protein kinase erbB-2 precursor [K05083; EC 2.7.10.1]
* Esr1 (13982): estrogen receptor isoform 1 [K08550]
* Esr2 (13983): estrogen receptor beta isoform 2 [K08551]
* Fgf1 (14164): fibroblast growth factor 1 [K18496]
* Fgf10 (14165): fibroblast growth factor 10 precursor [K04358]
* Fgf15 (14170): fibroblast growth factor 15 precursor [K22603]
* Fgf17 (14171): fibroblast growth factor 17 isoform 1 precursor [K04358]
* Fgf18 (14172): fibroblast growth factor 18 precursor [K04358]
* Fgf2 (14173): fibroblast growth factor 2 [K18497]
* Fgf3 (14174): fibroblast growth factor 3 precursor [K04358]
* Fgf4 (14175): fibroblast growth factor 4 precursor [K04358]
* Fgf5 (14176): fibroblast growth factor 5 isoform 1 precursor [K04358]
* Fgf6 (14177): fibroblast growth factor 6 precursor [K04358]
* Fgf7 (14178): fibroblast growth factor 7 precursor [K04358]
* Fgf8 (14179): fibroblast growth factor 8 isoform 1 precursor [K04358]
* Fgf9 (14180): fibroblast growth factor 9 isoform 1 [K04358]
* Fgfr1 (14182): fibroblast growth factor receptor 1 isoform 1 precursor [K04362; EC 2.7.10.1]
* Flt4 (14257): vascular endothelial growth factor receptor 3 precursor [K05097; EC 2.7.10.1]
* Fos (14281): protein c-Fos [K04379]
* Frat1 (14296): proto-oncogene FRAT1 [K03069]
* Fzd1 (14362): frizzled-1 precursor [K02432]
* Fzd3 (14365): frizzled-3 precursor [K02329]
* Fzd4 (14366): frizzled-4 precursor [K02354]
* Fzd5 (14367): frizzled-5 precursor [K02375]
* Fzd6 (14368): frizzled-6 isoform 1 precursor [K02376]
* Fzd7 (14369): frizzled-7 precursor [K02432]
* Fzd8 (14370): frizzled-8 precursor [K02375]
* Fzd9 (14371): frizzled-9 precursor [K02842]
* Grb2 (14784): growth factor receptor-bound protein 2 [K04364]
* Hes1 (15205): transcription factor HES-1 isoform 1 [K06054]
* Hes5 (15208): transcription factor HES-5 isoform 1 [K06055]
* Hey1 (15213): hairy/enhancer-of-split related with YRPW motif protein 1 [K09091]
* Hey2 (15214): hairy/enhancer-of-split related with YRPW motif protein 2 [K09091]
* Hras (15461): GTPase HRas isoform 1 [K02833]
* Igf1 (16000): insulin-like growth factor I isoform 4 preproprotein [K05459]
* Igf1r (16001): insulin-like growth factor 1 receptor precursor [K05087; EC 2.7.10.1]
* Jag1 (16449): protein jagged-1 precursor [K06052]
* Jag2 (16450): protein jagged-2 isoform 1 precursor [K21635]
* Jun (16476): transcription factor Jun [K04448]
* Kit (16590): mast/stem cell growth factor receptor Kit isoform 1 precursor [K05091; EC 2.7.10.1]
* Kras (16653): GTPase KRas isoform 2 [K07827]
* Lef1 (16842): lymphoid enhancer-binding factor 1 isoform a [K04492]
* Lrp5 (16973): low-density lipoprotein receptor-related protein 5 precursor [K03068]
* Lrp6 (16974): low-density lipoprotein receptor-related protein 6 precursor [K03068]
* Myc (17869): myc proto-oncogene protein isoform a [K04377]
* Gadd45b (17873): growth arrest and DNA damage-inducible protein GADD45 beta [K04402]
* Ncoa1 (17977): nuclear receptor coactivator 1 isoform 2 [K09101; EC 2.3.1.48]
* Ncoa3 (17979): nuclear receptor coactivator 3 isoform 2 [K11256; EC 2.3.1.48]
* Nfkb2 (18034): nuclear factor NF-kappa-B p100 subunit isoform a [K04469]
* Notch1 (18128): neurogenic locus notch homolog protein 1 precursor [K02599]
* Notch2 (18129): neurogenic locus notch homolog protein 2 precursor [K20994]
* Notch3 (18131): neurogenic locus notch homolog protein 3 precursor [K20995]
* Notch4 (18132): neurogenic locus notch homolog protein 4 precursor [K20996]
* Nras (18176): GTPase NRas [K07828]
* Pgr (18667): progesterone receptor [K08556]
* Pik3ca (18706): phosphatidylinositol 4,5-bisphosphate 3-kinase catalytic subunit alpha isoform [K00922; EC 2.7.1.153]
* Pik3cd (18707): phosphatidylinositol 4,5-bisphosphate 3-kinase catalytic subunit delta isoform isoform a [K00922; EC 2.7.1.153]
* Pik3r1 (18708): phosphatidylinositol 3-kinase regulatory subunit alpha isoform 2 [K02649]
* Pik3r2 (18709): phosphatidylinositol 3-kinase regulatory subunit beta isoform 1 [K02649]
* Pik3r3 (18710): phosphatidylinositol 3-kinase regulatory subunit gamma isoform 1 [K02649]
* Pten (19211): phosphatidylinositol 3,4,5-trisphosphate 3-phosphatase and dual-specificity protein phosphatase PTEN [K01110; EC 3.1.3.16, 3.1.3.48, 3.1.3.67]
* Rb1 (19645): retinoblastoma-associated protein [K06618]
* Shc1 (20416): SHC-transforming protein 1 isoform a [K06279]
* Shc3 (20418): SHC-transforming protein 3 [K17448]
* Sos1 (20662): son of sevenless homolog 1 [K03099]
* Sos2 (20663): son of sevenless homolog 2 [K03099]
* Sp1 (20683): transcription factor Sp1 [K04684]
* Wnt8a (20890): protein Wnt-8a precursor [K00714]
* Frat2 (212398): GSK-3-binding protein FRAT2 [K03096]
* Tcf7 (21414): transcription factor 7 isoform 1 [K02620]
* Tcf7l1 (21415): transcription factor 7-like 1 isoform 1 [K04490]
* Tcf7l2 (21416): transcription factor 7-like 2 isoform 1 [K04491]
* Shc2 (216148): SHC-transforming protein 2 [K17447]
* Wnt9a (216795): protein Wnt-9a precursor [K01064]
* Tnfsf11 (21943): tumor necrosis factor ligand superfamily member 11 [K05473]
* Trp53 (22059): cellular tumor antigen p53 isoform a [K04451]
* Wnt1 (22408): proto-oncogene Wnt-1 precursor [K03209]
* Wnt10a (22409): protein Wnt-10a precursor [K01357]
* Wnt10b (22410): protein Wnt-10b precursor [K01357]
* Wnt11 (22411): protein Wnt-11 isoform a precursor [K01384]
* Wnt9b (22412): protein Wnt-9b precursor [K01064]
* Wnt2 (22413): protein Wnt-2 precursor [K00182]
* Wnt2b (22414): protein Wnt-2b [K00182]
* Wnt3 (22415): proto-oncogene Wnt-3 precursor [K00312]
* Wnt3a (22416): protein Wnt-3a precursor [K00312]
* Wnt4 (22417): protein Wnt-4 precursor [K00408]
* Wnt5a (22418): protein Wnt-5a isoform 1 precursor [K00444]
* Wnt5b (22419): protein Wnt-5b precursor [K00444]
* Wnt6 (22420): protein Wnt-6 precursor [K00445]
* Wnt7a (22421): protein Wnt-7a isoform 1 precursor [K00572]
* Wnt7b (22422): protein Wnt-7b isoform 1 precursor [K00572]
* Wnt8b (22423): protein Wnt-8b precursor [K00714]
* Akt3 (23797): RAC-gamma serine/threonine-protein kinase [K04456; EC 2.7.11.1]
* Apc2 (23805): adenomatous polyposis coli protein 2 isoform 2 precursor [K02085]
* Gadd45g (23882): growth arrest and DNA damage-inducible protein GADD45 gamma [K04402]
* E2f2 (242705): transcription factor E2F2 isoform 1 [K09389]
* Map2k1 (26395): dual specificity mitogen-activated protein kinase kinase 1 isoform 1 [K04368; EC 2.7.12.2]
* Map2k2 (26396): dual specificity mitogen-activated protein kinase kinase 2 isoform 1 [K04369; EC 2.7.12.2]
* Mapk1 (26413): mitogen-activated protein kinase 1 [K04371; EC 2.7.11.24]
* Mapk3 (26417): mitogen-activated protein kinase 3 [K04371; EC 2.7.11.24]
* Polk (27015): DNA polymerase kappa isoform a [K03511; EC 2.7.7.7]
* Shc4 (271849): SHC-transforming protein 4 [K17449]
* Peg12 (27412): paternally expressed 12 [K03069]
* Dll4 (54485): delta-like protein 4 precursor [K06051]
* Heyl (56198): hairy/enhancer-of-split related with YRPW motif-like protein [K09091]
* Fgf21 (56636): fibroblast growth factor 21 precursor [K22429]
* Gsk3b (56637): glycogen synthase kinase-3 beta isoform 1 [K03083; EC 2.7.11.26]
* Mtor (56717): serine/threonine-protein kinase mTOR [K07203; EC 2.7.11.1]
* Fzd2 (57265): frizzled-2 precursor [K02235]
* Rps6kb2 (58988): ribosomal protein S6 kinase beta-2 [K04688; EC 2.7.11.1]
* Fgf23 (64654): fibroblast growth factor 23 precursor [K22428]
* Fgf22 (67112): fibroblast growth factor 22 isoform 1 precursor [K04358]
* Rps6kb1 (72508): ribosomal protein S6 kinase beta-1 isoform 1 [K04688; EC 2.7.11.1]
* Pik3cb (74769): phosphatidylinositol 4,5-bisphosphate 3-kinase catalytic subunit beta isoform [K00922; EC 2.7.1.153]
* Fgf20 (80857): fibroblast growth factor 20 [K04358]
* Fgf16 (80903): fibroblast growth factor 16 [K04358]
* Csnk1a1 (93687): casein kinase I isoform alpha isoform 4 [K08957; EC 2.7.11.1]
* Wnt16 (93735): protein Wnt-16 precursor [K01558]
* Fzd10 (93897): frizzled-10 precursor [K02842]

[Compounds on the reference map, across all species]
Progesterone; Estradiol-17beta; Phosphatidylinositol-3,4,5-trisphosphate

[Diseases]
* Breast cancer (H00031)

[Related pathways]
* Homologous recombination; MAPK signaling pathway; Cell cycle; p53 signaling pathway; PI3K-Akt signaling pathway; Wnt signaling pathway; Notch signaling pathway; Estrogen signaling pathway

[References]
* Zhang MH et al. Estrogen receptor-positive breast cancer molecular signatures and therapeutic potentials (Review). Biomed Rep 2:41-52 (2014) doi:10.3892/br.2013.187
* Dai X et al. Cancer Hallmarks, Biomarkers and Breast Cancer Molecular Subtypes. J Cancer 7:1281-94 (2016) doi:10.7150/jca.13141
* Schnitt SJ. Classification and prognosis of invasive breast cancer: from morphology to molecular taxonomy. Mod Pathol 23 Suppl 2:S60-4 (2010) doi:10.1038/modpathol.2010.33
* Title Comprehensive molecular portraits of human breast tumours. Nature 490:61-70 (2012) doi:10.1038/nature11412
* Eroles P et al. Molecular biology in breast cancer: intrinsic subtypes and signaling pathways. Cancer Treat Rev 38:698-707 (2012) doi:10.1016/j.ctrv.2011.11.005
* Karamouzis MV et al. Targeting androgen/estrogen receptors crosstalk in cancer Trends Cancer 2:35-48 (2016) doi:10.1016/j.trecan.2015.12.001
* Sharp A and Harper-Wynne C. Treatment of advanced breast cancer (ABC): the expanding landscape of targeted therapies J Cancer Biol Res 2:1036 (2014)
* Byler S et al. Genetic and epigenetic aspects of breast cancer progression and therapy. Anticancer Res 34:1071-7 (2014)
* Mohamed A et al. Targeted therapy for breast cancer. Am J Pathol 183:1096-112 (2013) doi:10.1016/j.ajpath.2013.07.005
* Ellis MJ et al. Whole-genome analysis informs breast cancer response to aromatase inhibition. Nature 486:353-60 (2012) doi:10.1038/nature11143
* Ma CX et al. Mechanisms of aromatase inhibitor resistance. Nat Rev Cancer 15:261-75 (2015) doi:10.1038/nrc3920
* Butt AJ et al. Downstream targets of growth factor and oestrogen signalling and endocrine resistance: the potential roles of c-Myc, cyclin D1 and cyclin E. Endocr Relat Cancer 12 Suppl 1:S47-59 (2005) doi:10.1677/erc.1.00993
* Dasgupta S et al. Nuclear receptor coactivators: master regulators of human health and disease. Annu Rev Med 65:279-92 (2014) doi:10.1146/annurev-med-051812-145316
* Brisken C. Progesterone signalling in breast cancer: a neglected hormone coming into the limelight. Nat Rev Cancer 13:385-96 (2013) doi:10.1038/nrc3518
* Scarpin KM et al. Progesterone action in human tissues: regulation by progesterone receptor (PR) isoform expression, nuclear positioning and coregulator expression. Nucl Recept Signal 7:e009 (2009) doi:10.1621/nrs.07009
* Knutson TP and Lange CA. Tracking progesterone receptor-mediated actions in breast cancer. Pharmacol Ther 142:114-25 (2014) doi:10.1016/j.pharmthera.2013.11.010
* Dittrich A et al. The HER2 Signaling Network in Breast Cancer--Like a Spider in its Web. J Mammary Gland Biol Neoplasia 19:253-70 (2014) doi:10.1007/s10911-014-9329-5
* Higgins MJ and Baselga J. Targeted therapies for breast cancer. J Clin Invest 121:3797-803 (2011) doi:10.1172/JCI57152
* Mukohara T. PI3K mutations in breast cancer: prognostic and therapeutic implications. Breast Cancer (Dove Med Press) 7:111-23 (2015) doi:10.2147/BCTT.S60696
* Schneider BP et al. Triple-negative breast cancer: risk factors to potential targets. Clin Cancer Res 14:8010-8 (2008) doi:10.1158/1078-0432.CCR-08-1208
* King TD et al. The Wnt/beta-catenin signaling pathway: a potential therapeutic target in the treatment of triple negative breast cancer. J Cell Biochem 113:13-8 (2012) doi:10.1002/jcb.23350
* Brown AM. Wnt signaling in breast cancer: have we come full circle? Breast Cancer Res 3:351-5 (2001) doi:10.1186/bcr321
* Geyer FC et al. beta-Catenin pathway activation in breast cancer is associated with triple-negative phenotype but not with CTNNB1 mutation. Mod Pathol 24:209-31 (2011) doi:10.1038/modpathol.2010.205
* Al-Hussaini H et al. Notch signaling pathway as a therapeutic target in breast cancer. Mol Cancer Ther 10:9-15 (2011) doi:10.1158/1535-7163.MCT-10-0677
* Rangel MC et al. Developmental signaling pathways regulating mammary stem cells and contributing to the etiology of triple-negative breast cancer. Breast Cancer Res Treat 156:211-26 (2016) doi:10.1007/s10549-016-3746-7
* Jamdade VS et al. Therapeutic targets of triple-negative breast cancer: a review. Br J Pharmacol 172:4228-37 (2015) doi:10.1111/bph.13211
* Karamboulas C and Ailles L. Developmental signaling pathways in cancer stem cells of solid tumors. Biochim Biophys Acta 1830:2481-95 (2013) doi:10.1016/j.bbagen.2012.11.008
* Ignatiadis M and Sotiriou C. Luminal breast cancer: from biology to treatment. Nat Rev Clin Oncol 10:494-506 (2013) doi:10.1038/nrclinonc.2013.124
* Shin SJ et al. Positive expression of insulin-like growth factor-1 receptor is associated with a positive hormone receptor status and a favorable prognosis in breast cancer. J Breast Cancer 17:113-20 (2014) doi:10.4048/jbc.2014.17.2.113
* Gasco M et al. The p53 pathway in breast cancer. Breast Cancer Res 4:70-6 (2002) doi:10.1186/bcr426
* Narod SA and Foulkes WD. BRCA1 and BRCA2: 1994 and beyond. Nat Rev Cancer 4:665-76 (2004) doi:10.1038/nrc1431
